Organism: Parasitella parasitica. Proteins placed by automatic annotation (unreviewed entries).

Sub-pathway: nicotinate D-ribonucleotide from nicotinate
Step 1 of 1: nicotinate phosphoribosyltransferase (EC 6.3.4.21). Genes: PARPA_05215.1 scaffold 16505 (A0A0B7N7I0)
  5-phospho-alpha-D-ribose 1-diphosphate + nicotinate + ATP + H2O = nicotinate beta-D-ribonucleotide + ADP + phosphate + diphosphate [RHEA:36163]

Sub-pathway: quinolinate from L-kynurenine
Step 1 of 3: kynurenine 3-monooxygenase (EC 1.14.13.9). Genes: PARPA_13233.1 scaffold 46252 (A0A0B7NVB8)
  L-kynurenine + NADPH + O2 + H(+) = 3-hydroxy-L-kynurenine + NADP(+) + H2O [RHEA:20545]
Step 2 of 3: kynureninase (EC 3.7.1.3). Genes: PARPA_04068.1 scaffold 11400 (A0A0B7N4M5)
  3-hydroxy-L-kynurenine + H2O = 3-hydroxyanthranilate + L-alanine + H(+) [RHEA:25143]
  L-kynurenine + H2O = anthranilate + L-alanine + H(+) [RHEA:16813]

Sub-pathway: nicotinate D-ribonucleotide from quinolinate
Step 1 of 1: nicotinate-nucleotide diphosphorylase (carboxylating) (EC 2.4.2.19). Genes: PARPA_09874.1 scaffold 39137 (A0A0B7NDZ4)
  nicotinate beta-D-ribonucleotide + CO2 + diphosphate = quinolinate + 5-phospho-alpha-D-ribose 1-diphosphate + 2 H(+) [RHEA:12733]

Sub-pathway: deamido-NAD(+) from nicotinate D-ribonucleotide
Step 1 of 1: nicotinate-nucleotide adenylyltransferase (EC 2.7.7.18); nicotinamide-nucleotide adenylyltransferase (EC 2.7.7.1). Genes: PARPA_01252.1 scaffold 1359 (A0A0B7MXY1)
  nicotinate beta-D-ribonucleotide + ATP + H(+) = deamido-NAD(+) + diphosphate [RHEA:22860]
  beta-nicotinamide D-ribonucleotide + ATP + H(+) = diphosphate + NAD(+) [RHEA:21360]

Sub-pathway: NAD(+) from deamido-NAD(+) (L-Gln route)
Step 1 of 1: NAD(+) synthase (glutamine-hydrolyzing) (EC 6.3.5.1). Genes: PARPA_06751.1 scaffold 23505 (A0A0B7NBL9)
  deamido-NAD(+) + L-glutamine + ATP + H2O = L-glutamate + AMP + diphosphate + NAD(+) + H(+) [RHEA:24384]

Pathway: NAD(+) biosynthesis (cofactor biosynthesis) in Parasitella parasitica.
